Thiamine metabolism in unclassified Lachnoclostridium (metagenomic species pangenome msp_0591)
Subsystem of Gut microbiome atlas model msp_0591, a genome-scale metabolic model of unclassified Lachnoclostridium (metagenomic species pangenome msp_0591). It holds 10 reactions.
The model file names no subsystems; reactions are grouped by the subsystem or pathway that their identifiers have in BiGG, VMH, KEGG or MetaCyc, so a group may be only a fragment of its pathway.

- ATP + Toxopyrimidine → ADP + 4-Amino-5-phosphomethyl-2-methylpyrimidine in the cytosol. ATP:4-amino-5-hydroxymethyl-2-methylpyrimidine 5-phosphotransferase (EC 2.7.1.49), no gene assigned.
- ATP + 4-Amino-5-phosphomethyl-2-methylpyrimidine ⇌ ADP + 4-Amino-2-methyl-5-diphosphomethylpyrimidine in the cytosol. ATP:4-amino-2-methyl-5-phosphomethylpyrimidine phosphotransferase (EC 2.7.4.7), no gene assigned.
- H+ + 4-Methyl-5--2-phosphoethyl-thiazole + 4-Amino-2-methyl-5-diphosphomethylpyrimidine ⇌ PPi + Thiamine phosphate in the cytosol. 2-Methyl-4-amino-5-hydroxymethylpyrimidine-diphosphate:4-methyl-5- (EC 2.5.1.3), no gene assigned.
- H2O + Thiamine phosphate → Phosphate + H+ + Thiamin in the cytosol. thiamin phosphatase, extracellular (EC 3.1.3.-, 3.1.3.2), no gene assigned.
- ATP + Thiamin → AMP + TPP in the cytosol. ATP:thiamin pyrophosphotransferase (EC 2.7.6.2), no gene assigned.
- H2O + TPP → Phosphate + H+ + Thiamine phosphate in the cytosol. Thiamin diphosphate phosphohydrolase (EC 3.6.1.15), no gene assigned.
- ATP + TPP ⇌ ADP + Thiamin triphosphate in the cytosol. ATP:thiamin pyrophosphotransferase (EC 2.7.4.15, 2.7.6.2), no gene assigned.
- ATP + 4-Methyl-5--2-hydroxyethyl-thiazole → ADP + 4-Methyl-5--2-phosphoethyl-thiazole in the cytosol. ATP:4-methyl-5-(2-hydroxyethyl)-thiazole 2-phosphotransferase (EC 2.7.1.50), no gene assigned.
- Pyruvate + H+ + Glyceraldehyde3-phosphate → CO2 + 1-deoxy-D-xylulose5-phosphate in the cytosol. 1-Deoxy-D-xylulose-5-phosphate pyruvate-lyase (carboxylating) (EC 2.2.1.7), no gene assigned.
- L-Cysteine + C15811 ⇌ L-Alanine + C15812 in the cytosol. L-cysteine:[ThiI] sulfurtransferase (EC 2.8.1.7), no gene assigned.